A KEGG organism pathway
Organism: Monodelphis domestica (gray short-tailed opossum) (Eukaryotes > Animals > Mammals > Didelphimorphia)
Genes are placed on KEGG's reference pathway by orthology. The organism may not use every step.

[Interactions and regulation (reference wiring, genes placed by orthology)]
  Key: -> activation, -| inhibition, => induced expression, =| repressed expression, --- binding, -+- dissociation, ..> indirect effect, -/- lost interaction, ... state change.
  L-Glutamate -> GRM1; GRIA1/GRIA2/GRIA3
  GRM1 -> GNAQ
  GNAQ -> PLCB3 group (PLCB3, PLCB1, PLCB2, PLCB4)
  PLCB3 group -> Diacylglycerol; D-myo-Inositol 1,4,5-trisphosphate
  D-myo-Inositol 1,4,5-trisphosphate -> ITPR1/ITPR2/ITPR3
  Diacylglycerol -> PRKCA/PRKCB
  PRKCA/PRKCB -/- TRPC3
  Calcium cation -> RYR1
  ATXN2L/ATXN2/ATXN3 -> ITPR1/ITPR2/ITPR3
  PDYN -> GRIN1 group (GRIN1, GRIN2A, GRIN2B, GRIN2C, GRIN2D, GRIN3A, GRIN3B)
  OMA1 -> OPA1
  PRKCA/PRKCB -| TRPC3
  SPTBN2 -| GRM1
  ATXN3 -| the complex of PSMA6 group (PSMA6, PSMA2, PSMA4, PSMA8, PSMA7, PSMA5, PSMA1, PSMA3, PSMB6, PSMB7, PSMB3, PSMB2, PSMB5, PSMB1, PSMB4, 100016464 [PSMB2]) + PSMC2 group (PSMC2, PSMC1, PSMC4, PSMC6, PSMC3, PSMC5, PSMD2, PSMD1, PSMD3, PSMD9, PSMD12, PSMD11, PSMD6, PSMD7, PSMD13, PSMD4, PSMD14, PSMD8, ADRM1) (indirect effect)
  the complex of ERN1 + TRAF2 -> MAP3K5
  MAP3K5 -> MAPK9/MAPK10
  ATXN1 -| KAT5
  the complex of KAT5 + RORA -/- ITPR1; ATP2A1 group (ATP2A1, ATP2A2, ATP2A3, 103098393 [ATP2A]); TRPC3; SLC1A6; GRM1
  AMBRA1 -> BECN1 (phosphorylation)
  ATXN3 -/- BECN1
  PUM2/PUM1 -/- ATXN1
  MTOR -| ULK1/ULK2 (phosphorylation)
  PIK3C3 -> 1-Phosphatidyl-1D-myo-inositol 3-phosphate
  1-Phosphatidyl-1D-myo-inositol 3-phosphate -> WIPI2/WIPI1
  ATG2B --- WIPI2/WIPI1
  TBPL2/TBP/TBPL1 -/- XBP1; MYOD1
  TBPL2/TBP/TBPL1 -| RBPJ/RBPJL; GTF2B; NFYA
  RELN -> VLDLR
  VLDLR --- DAB1
  DAB1 -> PIK3CA group (PIK3CA, PIK3CB, PIK3CD, PIK3R5, PIK3R1, PIK3R2, PIK3R3)
  PIK3CA group -> AKT2/AKT1/AKT3

[Genes]
  PIK3C3 (100011397): phosphatidylinositol 3-kinase catalytic subunit type 3 [K00914; EC 2.7.1.137]
  PIK3CA (100010412): phosphatidylinositol-4,5-bisphosphate 3-kinase catalytic subunit alpha [K00922; EC 2.7.1.153]
  PIK3CB (100017332): phosphatidylinositol-4,5-bisphosphate 3-kinase catalytic subunit beta [K00922; EC 2.7.1.153]
  PIK3CD (100024769): phosphatidylinositol-4,5-bisphosphate 3-kinase catalytic subunit delta [K00922; EC 2.7.1.153]
  PIK3R5 (100012464): phosphoinositide-3-kinase regulatory subunit 5 [K02649]
  PIK3R1 (100019317): phosphoinositide-3-kinase regulatory subunit 1 [K02649]
  PIK3R2 (100032726): phosphoinositide-3-kinase regulatory subunit 2 [K02649]
  PIK3R3 (100616957): phosphoinositide-3-kinase regulatory subunit 3 [K02649]
  PRKCA (100024674): protein kinase [K02677; EC 2.7.11.13]
  PSMA1 (100029192): proteasome subunit alpha 1 [K02725; EC 3.4.25.1]
  PSMA2 (100013483): proteasome subunit alpha 2 [K02726; EC 3.4.25.1]
  PSMA3 (100021131): proteasome subunit alpha 3 [K02727; EC 3.4.25.1]
  PSMA4 (100025820): proteasome subunit alpha 4 [K02728; EC 3.4.25.1]
  PSMA5 (100030041): proteasome subunit alpha 5 [K02729; EC 3.4.25.1]
  PSMA6 (100011101): proteasome subunit alpha 6 [K02730; EC 3.4.25.1]
  PSMA8 (100010801): proteasome subunit alpha 8 [K02731; EC 3.4.25.1]
  PSMA7 (100026327): proteasome subunit alpha 7 [K02731; EC 3.4.25.1]
  PSMB1 (100032711): proteasome subunit beta 1 [K02732; EC 3.4.25.1]
  100016464: proteasome subunit beta type-2-like [K02734; EC 3.4.25.1]
  PSMB2 (100024092): proteasome subunit beta 2 [K02734; EC 3.4.25.1]
  PSMB3 (100018383): proteasome subunit beta 3 [K02735; EC 3.4.25.1]
  PSMB4 (100018385): proteasome subunit beta 4 [K02736; EC 3.4.25.1]
  PSMB5 (100030431): proteasome subunit beta 5 [K02737; EC 3.4.25.1]
  PSMB6 (100017261): proteasome subunit beta 6 [K02738; EC 3.4.25.1]
  PSMB7 (100015558): proteasome subunit beta 7 [K02739; EC 3.4.25.1]
  PSMD2 (100025973): proteasome 26S subunit, non-ATPase 2 [K03028]
  PSMD4 (100192384): proteasome 26S subunit, non-ATPase 4 [K03029]
  PSMD14 (100015662): proteasome 26S subunit, non-ATPase 14 [K03030]
  PSMD8 (100013066): proteasome 26S subunit, non-ATPase 8 [K03031]
  PSMD1 (100014846): proteasome 26S subunit, non-ATPase 1 [K03032]
  PSMD3 (100015745): proteasome 26S subunit, non-ATPase 3 [K03033]
  PSMD12 (100024776): proteasome 26S subunit, non-ATPase 12 [K03035]
  PSMD11 (100018566): proteasome 26S subunit, non-ATPase 11 [K03036]
  PSMD6 (100011310): proteasome 26S subunit, non-ATPase 6 [K03037]
  PSMD7 (100020514): proteasome 26S subunit, non-ATPase 7 [K03038]
  PSMD13 (100030755): proteasome 26S subunit, non-ATPase 13 [K03039]
  PSMC2 (100013836): proteasome 26S subunit, ATPase 2 [K03061]
  PSMC1 (100018501): proteasome 26S subunit, ATPase 1 [K03062]
  PSMC4 (100014941): proteasome 26S subunit, ATPase 4 [K03063]
  PSMC6 (100013866): proteasome 26S subunit, ATPase 6 [K03064]
  PSMC3 (100016761): proteasome 26S subunit, ATPase 3 [K03065]
  PSMC5 (100026270): proteasome 26S subunit, ATPase 5 [K03066]
  TBPL2 (100025773): TATA-box binding protein like 2 [K03120]
  TBP (100028736): TATA-box binding protein [K03120]
  TBPL1 (100031385): TATA-box binding protein like 1 [K03120]
  GTF2B (100016253): general transcription factor IIB [K03124]
  TRAF2 (100017243): TNF receptor associated factor 2 [K03173; EC 2.3.2.27]
  CACNA1A (100021108): calcium voltage-gated channel subunit alpha1 [K04344]
  MAP3K5 (100031527): mitogen-activated protein kinase kinase kinase 5 [K04426; EC 2.7.11.25]
  MAPK9 (100028089): mitogen-activated protein kinase 9 [K04440; EC 2.7.11.24]
  MAPK10 (100618895): mitogen-activated protein kinase 10 [K04440; EC 2.7.11.24]
  AKT2 (100014564): AKT serine/threonine kinase 2 [K04456; EC 2.7.11.1]
  AKT1 (100019947): AKT serine/threonine kinase 1 [K04456; EC 2.7.11.1]
  AKT3 (100027373): AKT serine/threonine kinase 3 [K04456; EC 2.7.11.1]
  GRM1 (100026724): glutamate metabotropic receptor 1 [K04603]
  GNAQ (100011605): G protein subunit alpha q [K04634]
  KCND3 (100030530): potassium voltage-gated channel subfamily D member 3 [K04893]
  ITPR1 (100013305): inositol 1,4,5-trisphosphate receptor type 1 [K04958]
  ITPR2 (100010212): inositol 1,4,5-trisphosphate receptor type 2 [K04959]
  ITPR3 (100025596): inositol 1,4,5-trisphosphate receptor type 3 [K04960]
  RYR1 (100013232): ryanodine receptor 1 [K04961]
  TRPC3 (100016978): transient receptor potential cation channel subfamily C member 3 [K04966]
  GRIA1 (100029673): glutamate ionotropic receptor AMPA type subunit 1 [K05197]
  GRIA2 (100023645): glutamate ionotropic receptor AMPA type subunit 2 [K05198]
  GRIA3 (100030019): glutamate ionotropic receptor AMPA type subunit 3 [K05199]
  GRIN1 (100023485): glutamate ionotropic receptor NMDA type subunit 1 [K05208]
  GRIN2A (100018255): glutamate ionotropic receptor NMDA type subunit 2A [K05209]
  GRIN2B (100017355): glutamate ionotropic receptor NMDA type subunit 2B [K05210]
  GRIN2C (100028018): glutamate ionotropic receptor NMDA type subunit 2C [K05211]
  GRIN2D (100033038): glutamate ionotropic receptor NMDA type subunit 2D [K05212]
  GRIN3A (100022944): glutamate ionotropic receptor NMDA type subunit 3A [K05213]
  GRIN3B (100022741): glutamate ionotropic receptor NMDA type subunit 3B [K05214]
  SLC1A6 (100012047): solute carrier family 1 member 6 [K05617]
  ATP2A1 (100014945): ATPase sarcoplasmic/endoplasmic reticulum Ca2+ transporting 1 [K05853; EC 7.2.2.10]
  ATP2A2 (100015597): ATPase sarcoplasmic/endoplasmic reticulum Ca2+ transporting 2 [K05853; EC 7.2.2.10]
  ATP2A3 (100619889): sarcoplasmic/endoplasmic reticulum calcium ATPase 3-like [K05853; EC 7.2.2.10]
  103098393: sarcoplasmic/endoplasmic reticulum calcium ATPase 3-like [K05853; EC 7.2.2.10]
  PLCB3 (100031263): phospholipase [K05858; EC 3.1.4.11]
  PLCB1 (100031660): phospholipase [K05858; EC 3.1.4.11]
  PLCB2 (100031869): phospholipase [K05858; EC 3.1.4.11]
  PLCB4 (100033281): phospholipase [K05858; EC 3.1.4.11]
  VDAC1 (100014869): voltage dependent anion channel 1 [K05862]
  SLC25A6 (100010363): solute carrier family 25 member 6 [K05863]
  100010487: ADP/ATP translocase 3 [K05863]
  SLC25A31 (100010639): solute carrier family 25 member 31 [K05863]
  SLC25A4 (100011987): solute carrier family 25 member 4 [K05863]
  100018337: ADP/ATP translocase 3-like [K05863]
  100030680: ADP/ATP translocase 3 [K05863]
  100031958: ADP/ATP translocase 3 [K05863]
  RBPJ (100012090): recombination signal binding protein for immunoglobulin kappa J region [K06053]
  RBPJL (100029959): recombination signal binding protein for immunoglobulin kappa J region like [K06053]
  RELN (100013879): reelin [K06249; EC 3.4.21.-]
  ADRM1 (100020666): adhesion regulating molecule 1 [K06691]
  PSMD9 (100021718): proteasome 26S subunit, non-ATPase 9 [K06693]
  MTOR (100619675): mechanistic target of rapamycin [K07203; EC 2.7.11.1]
  NFYA (100027157): nuclear transcription factor Y subunit alpha [K08064]
  ULK2 (100019989): unc-51 like autophagy activating kinase 2 [K08269; EC 2.7.11.1]
  ATG13 (100011759): autophagy related 13 [K08331]
  PIK3R4 (100023836): phosphoinositide-3-kinase regulatory subunit 4 [K08333; EC 2.7.11.1]
  BECN1 (100010612): beclin 1 [K08334]
  RORA (100022410): RAR related orphan receptor A [K08532]
  CYCS (100010620): cytochrome c [K08738]
  100026811: cytochrome c, testis-specific-like [K08738]
  ERN1 (100026418): endoplasmic reticulum to nucleus signaling 1 [K08852; EC 2.7.11.1, 3.1.26.-]
  AFG3L2 (100018022): AFG3 like matrix AAA peptidase subunit 2 [K08956; EC 3.4.24.-]
  100027703: AFG3-like protein 1 [K08956; EC 3.4.24.-]
  XBP1 (100030619): X-box binding protein 1 [K09027]
  MYOD1 (100028550): myogenic differentiation 1 [K09064]
  PPIF (100014702): peptidylprolyl isomerase F [K09565; EC 5.2.1.8]
  KAT5 (100016743): lysine acetyltransferase 5 [K11304; EC 2.3.1.48]
  ATXN3 (100014030): ataxin 3 [K11863; EC 3.4.22.-]
  NOP56 (100026353): NOP56 ribonucleoprotein [K14564]
  VDAC2 (100012461): voltage dependent anion channel 2 [K15040]
  VDAC3 (100030164): voltage dependent anion channel 3 [K15041]
  PDYN (100022928): prodynorphin [K15840]
  OPA1 (100013661): OPA1, mitochondrial dynamin like GTPase [K17079; EC 3.6.5.5]
  RB1CC1 (100023144): RB1 inducible coiled-coil 1 [K17589]
  TWNK (100029801): twinkle mtDNA helicase [K17680; EC 5.6.2.3]
  ATG14 (100020665): autophagy related 14 [K17889]
  ATG2B (100018937): autophagy related 2B [K17906]
  WIPI2 (100011149): WD repeat domain, phosphoinositide interacting 2 [K17908]
  WIPI1 (100024500): WD repeat domain, phosphoinositide interacting 1 [K17908]
  PUM2 (100015324): pumilio RNA-binding family [K17943]
  PUM1 (100027072): pumilio RNA-binding family [K17943]
  AMBRA1 (100015431): activating molecule in BECN1-regulated autophagy protein 1-like [K17985]
  ATXN10 (100028473): ataxin-10 [K19323]
  BEAN1 (103102726): protein BEAN1 [K19324]
  PRKCB (100013346): protein kinase [K19662; EC 2.7.11.13]
  VLDLR (100022696): very low density lipoprotein receptor [K20053]
  DAB1 (100018975): disabled homolog 1 [K20054]
  CIC (100020367): capicua transcriptional repressor [K20225]
  MCU (100010373): mitochondrial calcium uniporter [K20858]
  NRBF2 (100016818): nuclear receptor binding factor 2 [K21246]
  ULK1 (100028481): unc-51 like autophagy activating kinase 1 [K21357; EC 2.7.11.1]
  OMA1 (100032096): OMA1 zinc metallopeptidase [K23010; EC 3.4.24.-]
  ATXN1 (100025666): ataxin 1 [K23616]
  ATXN2L (100014802): ataxin-2 [K23625]
  ATXN2 (100017952): ataxin-2 [K23625]
  FGF14 (100018950): fibroblast growth factor 14 [K23920]
  SPTBN2 (100015194): spectrin beta, non-erythrocytic 2 [K23932]

Name of this pathway: Spinocerebellar ataxia - Monodelphis domestica (gray short-tailed opossum)
KEGG pathway mdo05017
Class: Human Diseases > Neurodegenerative disease
